Hydrogen sulfide biosynthesis in Microbacterium paludicola

Class: Sulfur metabolism. Proteins placed by automatic annotation (unreviewed entries).

Sub-pathway: sulfite from sulfate
Step 2 of 3: adenylyl-sulfate kinase (EC 2.7.1.25). Genes: cysC (E4U02_14040, A0A4Y9FRP7)
  adenosine 5'-phosphosulfate + ATP = 3'-phosphoadenylyl sulfate + ADP + H(+) [RHEA:24152]
